One subsystem of Path2Models BMID000000142508, a genome-scale metabolic model of Candida orthopsilosis (strain 90-125): 1 reaction and 1 gene.
The model assigns no subsystems; reactions are grouped by the KEGG pathway of their KEGG reaction, so a group may be only a fragment of its pathway. Arrows are two-way because the pipeline did not curate directions.

1. CTP:ethanolamine-phosphate cytidylyltransferase, EC 2.7.7.14
   H(+) + diphosphate(3-) + CMP-2-aminoethylphosphonate <-> (2-aminoethyl)phosphonic acid zwitterion + CTP(3-)  (intracellular)
   Genes: MUQ1

Subsystem: Phosphonate and phosphinate metabolism